Glycogen biosynthesis in Streptomyces lavendulae subsp. lavendulae

Class: Glycan biosynthesis. Proteins placed by automatic annotation (unreviewed entries).

Member: maltokinase (EC 2.7.1.175). Genes: mak1 (SLAV_12650, A0A2K8PCE3)
  D-maltose + ATP = alpha-maltose 1-phosphate + ADP + H(+) [RHEA:31915]
Other members. Genes: glgB (SLAV_12655, A0A2K8PE41)
